Organism: Allonocardiopsis opalescens. Proteins placed by automatic annotation (unreviewed entries).

Sub-pathway: dimethylallyl diphosphate from (2E)-4-hydroxy-3-methylbutenyl diphosphate
Step 1 of 1: 4-hydroxy-3-methylbut-2-enyl diphosphate reductase (EC 1.17.7.4). Genes: ispH (CLV72_102212, A0A2T0Q9V2), ispH (CLV72_101521, A0A2T0QDK3)
  isopentenyl diphosphate + 2 oxidized [2Fe-2S]-[ferredoxin] + H2O = (2E)-4-hydroxy-3-methylbut-2-enyl diphosphate + 2 reduced [2Fe-2S]-[ferredoxin] + 2 H(+) [RHEA:24488]
  dimethylallyl diphosphate + 2 oxidized [2Fe-2S]-[ferredoxin] + H2O = (2E)-4-hydroxy-3-methylbut-2-enyl diphosphate + 2 reduced [2Fe-2S]-[ferredoxin] + 2 H(+) [RHEA:24825]

Sub-pathway: dimethylallyl diphosphate from isopentenyl diphosphate
Step 1 of 1: isopentenyl-diphosphate Delta-isomerase (EC 5.3.3.2). Genes: idi (CLV72_101846, A0A2T0QEB7)
  isopentenyl diphosphate = dimethylallyl diphosphate [RHEA:23284]

Pathway: dimethylallyl diphosphate biosynthesis (isoprenoid biosynthesis) in Allonocardiopsis opalescens.
